Aminoacyl-tRNA synthetases in Leptolyngbya boryana IAM M-101

Genome GCF_002142475.1 (Cyanobacteriota); 23 of 26 orthologous groups present.

- AlaS, Alanyl-tRNA synthetase (COG0013; EC 6.1.1.7): LBWT_RS09980 (WP_017289347.1, 874 aa)
- AsnS, Aspartyl/asparaginyl-tRNA synthetase (COG0017; EC 6.1.1.22): LBWT_RS10295 (WP_017289279.1, 462 aa)
- ArgS, Arginyl-tRNA synthetase (COG0018; EC 6.1.1.19): LBWT_RS00870 (WP_026149021.1, 298 aa), LBWT_RS15100 (WP_017288333.1, 588 aa)
- AspS, Aspartyl-tRNA synthetase (COG0173; EC 6.1.1.12): LBWT_RS05665 (WP_017290244.1, 598 aa)
- CysS, Cysteinyl-tRNA synthetase (COG0215; EC 6.1.1.16): LBWT_RS07315 (WP_026148851.1, 483 aa), LBWT_RS12740 (WP_017288790.1, 474 aa)
- GatA, Asp-tRNAAsn/Glu-tRNAGln amidotransferase A subunit or related amidase (COG0154; EC 6.3.5.7): LBWT_RS08170 (WP_017289730.1, 468 aa), LBWT_RS15890 (WP_017288159.1, 482 aa), LBWT_RS16040 (WP_017288129.1, 456 aa)
- GatB, Asp-tRNAAsn/Glu-tRNAGln amidotransferase B subunit (COG0064): LBWT_RS17480 (WP_017287840.1, 503 aa)
- GatC, Asp-tRNAAsn/Glu-tRNAGln amidotransferase C subunit (COG0721): LBWT_RS09610 (WP_017289420.1, 96 aa)
- GlyS, Glycyl-tRNA synthetase beta subunit (COG0751; EC 6.1.1.14): LBWT_RS00370 (WP_017291329.1, 712 aa)
- GlyQ, Glycyl-tRNA synthetase alpha subunit (COG0752; EC 6.1.1.14): LBWT_RS01060 (WP_017291182.1, 295 aa)
- HisS, Histidyl-tRNA synthetase (COG0124; EC 6.1.1.21): LBWT_RS09320 (WP_017289485.1, 424 aa)
- IleS, Isoleucyl-tRNA synthetase (COG0060; EC 6.1.1.5): LBWT_RS11840 (WP_026148739.1, 960 aa)
- LeuS, Leucyl-tRNA synthetase (COG0495; EC 6.1.1.4): LBWT_RS28675 (WP_026149046.1, 855 aa)
- LysU, Lysyl-tRNA synthetase (class II) (COG1190; EC 6.1.1.6): LBWT_RS26490 (WP_017285867.1, 506 aa)
- MetG, Methionyl-tRNA synthetase (COG0143; EC 6.1.1.10): LBWT_RS24065 (WP_017286361.1, 532 aa)
- PheS, Phenylalanyl-tRNA synthetase alpha subunit (COG0016; EC 6.1.1.20): LBWT_RS20750 (WP_017287161.1, 333 aa)
- PheT, Phenylalanyl-tRNA synthetase beta subunit (COG0072; EC 6.1.1.20): LBWT_RS08530 (WP_026148813.1, 810 aa)
- ProS, Prolyl-tRNA synthetase (COG0442; EC 6.1.1.15): LBWT_RS26360 (WP_026148357.1, 602 aa)
- SerS, Seryl-tRNA synthetase (COG0172; EC 6.1.1.11): LBWT_RS25360 (WP_017286092.1, 423 aa)
- TrpS, Tryptophanyl-tRNA synthetase (COG0180; EC 6.1.1.2): LBWT_RS14330 (WP_017288459.1, 336 aa)
- TyrS, Tyrosyl-tRNA synthetase (COG0162; EC 6.1.1.1): LBWT_RS04035 (WP_017290573.1, 402 aa)
- ThrS, Threonyl-tRNA synthetase (COG0441; EC 6.1.1.3): LBWT_RS07280 (WP_017289915.1, 619 aa), LBWT_RS12160 (WP_017288907.1, 604 aa)
- ValS, Valyl-tRNA synthetase (COG0525; EC 6.1.1.9): LBWT_RS20430 (WP_017287231.1, 1038 aa)
Not found in this genome: GRS1 (COG0423), LysS (COG1384), SepRS (COG2024)
